MapMan bin: Protein homeostasis > ubiquitin-proteasome system > 26S proteasome > 20S core particle > beta-type components > component beta type-4
Species: Beta vulgaris
Database: MapMan bin assignment (PLAZA 5.0)
Identifier: 19.2.5.1.2.4
Parent bin: Protein homeostasis > ubiquitin-proteasome system > 26S proteasome > 20S core particle > beta-type components

Genes assigned to this bin (1):
- EL10Ac3g06480
